Riboflavin metabolism - Ralstonia mannitolilytica
KEGG pathway rmn00740
Organism: Ralstonia mannitolilytica (Prokaryotes > Bacteria > Betaproteobacteria > Ralstonia)
Genes are placed on KEGG's reference pathway by orthology. The organism may not use every step.
Only part of this genome's gene assignments is listed here.
Class: Metabolism > Metabolism of cofactors and vitamins

## Riboflavin biosynthesis, plants and bacteria, GTP => riboflavin/FMN/FAD (module M00125, partly present)
Step 1: GTP => 2,5-Diamino-6-(5-phospho-D-ribosylamino)pyrimidin-4(3H)-one. GTP + 4 H2O <=> Formate + 2,5-Diamino-6-(5-phospho-D-ribosylamino)pyrimidin-4(3H)-one + 2 Orthophosphate (R00425, EC 3.5.4.25). Catalysed by 3,4-dihydroxy 2-butanone 4-phosphate synthase / GTP cyclohydrolase II: TK49_08245.
Step 2: 2,5-Diamino-6-(5-phospho-D-ribosylamino)pyrimidin-4(3H)-one => 5-Amino-6-(5'-phosphoribosylamino)uracil. 2,5-Diamino-6-(5-phospho-D-ribosylamino)pyrimidin-4(3H)-one + H2O <=> 5-Amino-6-(5'-phosphoribosylamino)uracil + Ammonia (R03459, EC 3.5.4.26). Catalysed by diaminohydroxyphosphoribosylaminopyrimidine deaminase / 5-amino-6-(5-phosphoribosylamino)uracil reductase: TK49_08255.
Step 3: 5-Amino-6-(5'-phosphoribosylamino)uracil => 5-Amino-6-(5'-phospho-D-ribitylamino)uracil. 5-Amino-6-(5'-phospho-D-ribitylamino)uracil + NADP+ <=> 5-Amino-6-(5'-phosphoribosylamino)uracil + NADPH + H+ (R03458, EC 1.1.1.193). Catalysed by diaminohydroxyphosphoribosylaminopyrimidine deaminase / 5-amino-6-(5-phosphoribosylamino)uracil reductase: TK49_08255.
Step 4: 5-Amino-6-(5'-phospho-D-ribitylamino)uracil => 5-Amino-6-(1-D-ribitylamino)uracil. Reaction R07280.
Step 5: New starting compound: D-Ribulose 5-phosphate => L-3,4-Dihydroxybutan-2-one 4-phosphate. D-Ribulose 5-phosphate <=> L-3,4-Dihydroxybutan-2-one 4-phosphate + Formate (R07281, EC 4.1.99.12). Catalysed by 3,4-dihydroxy 2-butanone 4-phosphate synthase: TK49_21440; 3,4-dihydroxy 2-butanone 4-phosphate synthase / GTP cyclohydrolase II: TK49_08245.
Step 6: 5-Amino-6-(1-D-ribitylamino)uracil + L-3,4-Dihydroxybutan-2-one 4-phosphate => 6,7-Dimethyl-8-(D-ribityl)lumazine. 5-Amino-6-(1-D-ribitylamino)uracil + L-3,4-Dihydroxybutan-2-one 4-phosphate <=> 6,7-Dimethyl-8-(D-ribityl)lumazine + 2 H2O + Orthophosphate (R04457, EC 2.5.1.78). Catalysed by 6,7-dimethyl-8-ribityllumazine synthase: TK49_08240.
Step 7: 6,7-Dimethyl-8-(D-ribityl)lumazine => Riboflavin. 2 6,7-Dimethyl-8-(D-ribityl)lumazine <=> Riboflavin + 5-Amino-6-(1-D-ribitylamino)uracil (R00066, EC 2.5.1.9). Catalysed by riboflavin synthase: TK49_08250.
Step 8: Riboflavin => FMN. ATP + Riboflavin <=> ADP + FMN (R00549, EC 2.7.1.26). Catalysed by riboflavin kinase / FMN adenylyltransferase: TK49_15580.
Step 9: FMN => FAD. ATP + FMN <=> Diphosphate + FAD (R00161, EC 2.7.7.2). Catalysed by riboflavin kinase / FMN adenylyltransferase: TK49_15580.

## Further reactions
* Dimethylallyl phosphate + Reduced FMN => Prenylated FMNH2. Dimethylallyl phosphate + Reduced FMN <=> Prenylated FMNH2 + Orthophosphate (R11225, EC 2.5.1.129). Catalysed by flavin prenyltransferase: TK49_00170, TK49_20255.
* FMN => Reduced FMN. Reduced FMN + NADP+ <=> FMN + NADPH + H+ (R05706, EC 1.5.1.38). Catalysed by FMN reductase: TK49_10835, TK49_19815.
* Dimethylallyl diphosphate => Dimethylallyl phosphate. Dimethylallyl diphosphate + H2O <=> Dimethylallyl phosphate + Orthophosphate (R12896, EC 3.6.1.-). Catalysed by ADP-ribose diphosphatase: TK49_13760.
